D-Glutamine and D-glutamate metabolism in unclassified Muribaculaceae (metagenomic species pangenome msp_0862)
Subsystem of Gut microbiome atlas model msp_0862, a genome-scale metabolic model of unclassified Muribaculaceae (metagenomic species pangenome msp_0862). It holds 3 reactions.
The model file names no subsystems; reactions are grouped by the subsystem or pathway that their identifiers have in BiGG, VMH, KEGG or MetaCyc, so a group may be only a fragment of its pathway.

- L-Glutamate <-> D-Glutamate in the cytosol. L-Glutamate racemase (EC 5.1.1.3), no gene assigned.
- ATP + D-Glutamate + UDP-N-acetylmuramoyl-L-alanine -> ADP + Phosphate + H+ + UDP-N-acetylmuramoyl-L-alanyl-D-glutamate in the cytosol. UDP-N-acetylmuramoyl-L-alanine:D-glutamate ligase(ADP-forming) (EC 6.3.2.9), no gene assigned.
- ATP + L-Alanine + UDP-MurNAc -> ADP + Phosphate + H+ + UDP-N-acetylmuramoyl-L-alanine in the cytosol. UDP-N-acetylmuramate:L-alanine ligase (ADP-forming) (EC 6.3.2.8), no gene assigned.